Organism: Olea europaea
Source: MapMan bin assignment (PLAZA 5.0)

NCRP (non-cysteine-rich-peptide) category (112):
Oeu000751.1, Oeu001467.1, Oeu001642.1, Oeu001652.1, Oeu001983.1, Oeu002773.1, Oeu003376.1, Oeu003555.1, Oeu004051.1, Oeu004844.1, Oeu004845.1, Oeu004848.1, Oeu004849.1, Oeu004858.1, Oeu004861.1, Oeu006724.1, Oeu007146.1, Oeu008905.1, Oeu009528.1, Oeu009746.1, Oeu011599.1, Oeu011707.1, Oeu011717.2, Oeu012158.1, Oeu012944.2,
Oeu013263.1, Oeu013265.1, Oeu013267.1, Oeu014070.1, Oeu015897.1, Oeu016428.1, Oeu016586.1, Oeu016604.1, Oeu016605.1, Oeu016827.1, Oeu016830.1, Oeu016833.1, Oeu016834.1, Oeu016902.2, Oeu017056.1, Oeu017785.2, Oeu017996.1, Oeu019308.1, Oeu020217.1, Oeu020810.1, Oeu021179.1, Oeu022260.2, Oeu022363.1, Oeu023443.1, Oeu023580.1,
Oeu023771.1, Oeu023928.1, Oeu024099.1, Oeu024199.1, Oeu024710.1, Oeu025047.1, Oeu025312.1, Oeu025367.1, Oeu025414.1, Oeu025415.1, Oeu028352.1, Oeu028918.1, Oeu029526.1, Oeu030196.1, Oeu031850.1, Oeu031852.1, Oeu032832.1, Oeu034174.1, Oeu036007.1, Oeu036084.1, Oeu040374.1, Oeu040515.1, Oeu040536.1, Oeu040922.1, Oeu041876.1,
Oeu042678.1, Oeu043118.1, Oeu043530.1, Oeu043532.1, Oeu044626.1, Oeu045194.1, Oeu045612.1, Oeu046078.1, Oeu046410.1, Oeu049318.1, Oeu050182.1, Oeu050229.1, Oeu050347.1, Oeu050758.1, Oeu050760.1, Oeu050761.1, Oeu050764.1, Oeu050765.1, Oeu050767.1, Oeu050769.1, Oeu051709.1, Oeu053887.1, Oeu055924.1, Oeu056522.1, Oeu057156.1,
Oeu057368.1, Oeu058414.1, Oeu059079.1, Oeu059137.1, Oeu059138.1, Oeu059875.1, Oeu060173.1, Oeu060178.1, Oeu061362.1, Oeu061726.1, Oeu061819.1, Oeu063599.1

CRP (cysteine-rich-peptide) category (72):
Oeu013266.1, Oeu024213.1, Oeu048347.1, Oeu023858.1, Oeu051073.1, Oeu002929.1, Oeu022068.1, Oeu005539.1, Oeu061658.1, Oeu027172.1, Oeu056429.1, Oeu019355.1, Oeu064249.1, Oeu049923.1, Oeu019313.1, Oeu010916.1, Oeu054912.1, Oeu047214.1, Oeu013641.1, Oeu028003.1, Oeu043286.2, Oeu013364.1, Oeu058960.1, Oeu039200.1, Oeu041586.2,
Oeu012116.1, Oeu052164.1, Oeu012712.1, Oeu032011.1, Oeu039767.1, Oeu062445.1, Oeu011370.1, Oeu016058.1, Oeu062301.1, Oeu022175.1, Oeu027177.1, Oeu047665.1, Oeu015175.2, Oeu064661.1, Oeu042588.1, Oeu030626.1, Oeu000918.2, Oeu031138.1, Oeu061528.1, Oeu043356.1, Oeu030342.1, Oeu013006.2, Oeu034594.1, Oeu042816.1, Oeu047673.1,
Oeu063845.1, Oeu022305.1, Oeu061814.1, Oeu012679.1, Oeu015293.1, Oeu043435.1, Oeu051076.1, Oeu056432.1, Oeu021430.1, Oeu047664.1, Oeu008613.1, Oeu055613.1, Oeu041619.1, Oeu002132.1, Oeu005170.1, Oeu013264.1, Oeu007824.1, Oeu058318.1, Oeu019312.1, Oeu043735.1, Oeu030003.1, Oeu041273.1

MapMan bin: Phytohormone action > signalling peptides
Identifier: 11.10
Parent bin: Phytohormone action
Child terms with annotated genes: Phytohormone action > signalling peptides > NCRP (non-cysteine-rich-peptide) category (112); Phytohormone action > signalling peptides > CRP (cysteine-rich-peptide) category (72)
